Fatty acids biosynthesis in Haematospirillum jordaniae H5569

Genome GCF_001611975.1 (Alphaproteobacteria); 14 of 15 orthologous groups present.

- AccA, Acetyl-CoA carboxylase alpha subunit (COG0825; EC 6.4.1.2): AY555_RS01730 (WP_066132609.1, 317 aa)
- AccB, Biotin carboxyl carrier protein (COG0511): AY555_RS09235 (WP_066135922.1, 147 aa)
- AccD, Acetyl-CoA carboxylase beta subunit (COG0777; EC 6.4.1.2): AY555_RS01380 (WP_066132426.1, 298 aa)
- FabD, Malonyl CoA-acyl carrier protein transacylase (COG0331; EC 2.3.1.39): AY555_RS05865 (WP_066134637.1, 315 aa)
- FabH, 3-oxoacyl-[acyl-carrier-protein] synthase III (COG0332; EC 2.3.1.41;EC 2.3.1.180): AY555_RS08225 (WP_066135497.1, 324 aa)
- FabG, 3-oxoacyl-[acyl-carrier-protein] reductase (COG1028; EC 1.1.1.100): AY555_RS01550 (WP_245176933.1, 260 aa), AY555_RS01910 (WP_066132708.1, 242 aa), AY555_RS02285 (WP_245176940.1, 243 aa), AY555_RS02990 (WP_066133263.1, 254 aa), AY555_RS04960 (WP_066134192.1, 252 aa), AY555_RS05810 (WP_066134608.1, 243 aa), AY555_RS05870 (WP_066134642.1, 245 aa), AY555_RS06965 (WP_066135099.1, 251 aa), AY555_RS09010 (WP_066135818.1, 260 aa), AY555_RS09505 (WP_066136867.1, 240 aa), AY555_RS10635 (WP_066137148.1, 1884 aa)
- FabA, 3-hydroxymyristoyl/3-hydroxydecanoyl-[acyl carrier protein] dehydratase (COG0764; EC 4.2.1.59): AY555_RS07815 (WP_245176908.1, 161 aa)
- FabI, Enoyl-[acyl-carrier-protein] reductase (COG0623; EC 1.3.1.9): AY555_RS05895 (WP_066134658.1, 278 aa)
- FabB, 3-oxoacyl-[acyl-carrier-protein] synthase (COG0304; EC 2.3.1.41): AY555_RS05880 (WP_066134648.1, 419 aa)
- PaaJ, Acetyl-CoA acetyltransferase (COG0183; EC 2.3.1.9): AY555_RS00765 (WP_066132132.1, 398 aa), AY555_RS01250 (WP_066132358.1, 395 aa), AY555_RS01905 (WP_066132705.1, 391 aa), AY555_RS07160 (WP_066136758.1, 380 aa)
- FadB, 3-hydroxyacyl-CoA dehydrogenase (COG1250; EC 1.1.1.35): AY555_RS03550 (WP_066133548.1, 289 aa), AY555_RS07155 (WP_066135154.1, 780 aa)
- CaiD, Enoyl-CoA hydratase/carnithine racemase (COG1024; EC 4.2.1.17;EC 4.2.1.149): AY555_RS04430 (WP_066133967.1, 258 aa), AY555_RS07155 (WP_066135154.1, 780 aa), AY555_RS08135 (WP_066135473.1, 364 aa), AY555_RS10525 (WP_066137107.1, 269 aa), AY555_RS11045 (WP_167798493.1, 279 aa)
- CaiA, Acyl-CoA dehydrogenase (COG1960; EC 1.3.99.-): AY555_RS00475 (WP_066131979.1, 581 aa), AY555_RS00755 (WP_066132130.1, 381 aa), AY555_RS07150 (WP_066135152.1, 598 aa)
- AcpP, Acyl carrier protein (COG0236): AY555_RS05875 (WP_066134645.1, 78 aa), AY555_RS10635 (WP_066137148.1, 1884 aa), AY555_RS10640 (WP_066137149.1, 3766 aa)
Not found in this genome: AccC (COG0439)
